Organism: Fragaria vesca
Source: PlantRegMap
Method: promoter scan with the factor's binding motif, no further support

Genes with the motif in their promoter (1005):
gene00100-v1.0-hybrid, gene00136-v1.0-hybrid, gene00155-v1.0-hybrid, gene00162-v1.0-hybrid, gene00258-v1.0-hybrid, gene00284-v1.0-hybrid, gene00340-v1.0-hybrid, gene00387-v1.0-hybrid, gene00417-v1.0-hybrid, gene00481-v1.0-hybrid, gene00483-v1.0-hybrid, gene00526-v1.0-hybrid, gene00540-v1.0-hybrid, gene00542-v1.0-hybrid, gene00558-v1.0-hybrid, gene00628-v1.0-hybrid, gene00671-v1.0-hybrid, gene00706-v1.0-hybrid, gene00738-v1.0-hybrid, gene00747-v1.0-hybrid, gene00792-v1.0-hybrid, gene00828-v1.0-hybrid, gene00829-v1.0-hybrid, gene00873-v1.0-hybrid, gene00885-v1.0-hybrid,
gene00886-v1.0-hybrid, gene00890-v1.0-hybrid, gene00946-v1.0-hybrid, gene00979-v1.0-hybrid, gene01031-v1.0-hybrid, gene01052-v1.0-hybrid, gene01097-v1.0-hybrid, gene01152-v1.0-hybrid, gene01168-v1.0-hybrid, gene01194-v1.0-hybrid, gene01207-v1.0-hybrid, gene01211-v1.0-hybrid, gene01242-v1.0-hybrid, gene01248-v1.0-hybrid, gene01262-v1.0-hybrid, gene01278-v1.0-hybrid, gene01280-v1.0-hybrid, gene01325-v1.0-hybrid, gene01326-v1.0-hybrid, gene01351-v1.0-hybrid, gene01366-v1.0-hybrid, gene01379-v1.0-hybrid, gene01438-v1.0-hybrid, gene01472-v1.0-hybrid, gene01512-v1.0-hybrid,
gene01558-v1.0-hybrid, gene01646-v1.0-hybrid, gene01661-v1.0-hybrid, gene01662-v1.0-hybrid, gene01663-v1.0-hybrid, gene01715-v1.0-hybrid, gene01753-v1.0-hybrid, gene01818-v1.0-hybrid, gene01850-v1.0-hybrid, gene01856-v1.0-hybrid, gene01890-v1.0-hybrid, gene01900-v1.0-hybrid, gene01908-v1.0-hybrid, gene01936-v1.0-hybrid, gene02021-v1.0-hybrid, gene02048-v1.0-hybrid, gene02140-v1.0-hybrid, gene02199-v1.0-hybrid, gene02241-v1.0-hybrid, gene02316-v1.0-hybrid, gene02317-v1.0-hybrid, gene02380-v1.0-hybrid, gene02397-v1.0-hybrid, gene02413-v1.0-hybrid, gene02443-v1.0-hybrid,
gene02454-v1.0-hybrid, gene02456-v1.0-hybrid, gene02457-v1.0-hybrid, gene02497-v1.0-hybrid, gene02498-v1.0-hybrid, gene02525-v1.0-hybrid, gene02526-v1.0-hybrid, gene02561-v1.0-hybrid, gene02662-v1.0-hybrid, gene03047-v1.0-hybrid, gene03048-v1.0-hybrid, gene03087-v1.0-hybrid, gene03167-v1.0-hybrid, gene03169-v1.0-hybrid, gene03181-v1.0-hybrid, gene03282-v1.0-hybrid, gene03368-v1.0-hybrid, gene03377-v1.0-hybrid, gene03458-v1.0-hybrid, gene03465-v1.0-hybrid, gene03470-v1.0-hybrid, gene03624-v1.0-hybrid, gene03631-v1.0-hybrid, gene03668-v1.0-hybrid, gene03725-v1.0-hybrid,
gene03763-v1.0-hybrid, gene03775-v1.0-hybrid, gene03811-v1.0-hybrid, gene03840-v1.0-hybrid, gene03843-v1.0-hybrid, gene03873-v1.0-hybrid, gene03897-v1.0-hybrid, gene04189-v1.0-hybrid, gene04191-v1.0-hybrid, gene04218-v1.0-hybrid, gene04272-v1.0-hybrid, gene04395-v1.0-hybrid, gene04396-v1.0-hybrid, gene04441-v1.0-hybrid, gene04448-v1.0-hybrid, gene04449-v1.0-hybrid, gene04451-v1.0-hybrid, gene04464-v1.0-hybrid, gene04500-v1.0-hybrid, gene04567-v1.0-hybrid, gene04781-v1.0-hybrid, gene04815-v1.0-hybrid, gene04839-v1.0-hybrid, gene04853-v1.0-hybrid, gene04868-v1.0-hybrid,
gene04869-v1.0-hybrid, gene04872-v1.0-hybrid, gene04878-v1.0-hybrid, gene04912-v1.0-hybrid, gene05069-v1.0-hybrid, gene05159-v1.0-hybrid, gene05166-v1.0-hybrid, gene05170-v1.0-hybrid, gene05224-v1.0-hybrid, gene05225-v1.0-hybrid, gene05234-v1.0-hybrid, gene05261-v1.0-hybrid, gene05270-v1.0-hybrid, gene05287-v1.0-hybrid, gene05306-v1.0-hybrid, gene05318-v1.0-hybrid, gene05382-v1.0-hybrid, gene05464-v1.0-hybrid, gene05510-v1.0-hybrid, gene05576-v1.0-hybrid, gene05577-v1.0-hybrid, gene05704-v1.0-hybrid, gene05705-v1.0-hybrid, gene05753-v1.0-hybrid, gene05754-v1.0-hybrid,
gene05797-v1.0-hybrid, gene05857-v1.0-hybrid, gene05868-v1.0-hybrid, gene05899-v1.0-hybrid, gene05935-v1.0-hybrid, gene05968-v1.0-hybrid, gene06045-v1.0-hybrid, gene06052-v1.0-hybrid, gene06115-v1.0-hybrid, gene06152-v1.0-hybrid, gene06160-v1.0-hybrid, gene06166-v1.0-hybrid, gene06167-v1.0-hybrid, gene06168-v1.0-hybrid, gene06179-v1.0-hybrid, gene06410-v1.0-hybrid, gene06435-v1.0-hybrid, gene06457-v1.0-hybrid, gene06467-v1.0-hybrid, gene06509-v1.0-hybrid, gene06511-v1.0-hybrid, gene06552-v1.0-hybrid, gene06586-v1.0-hybrid, gene06603-v1.0-hybrid, gene06604-v1.0-hybrid,
gene06623-v1.0-hybrid, gene06633-v1.0-hybrid, gene06641-v1.0-hybrid, gene06682-v1.0-hybrid, gene06704-v1.0-hybrid, gene06721-v1.0-hybrid, gene06785-v1.0-hybrid, gene06893-v1.0-hybrid, gene06894-v1.0-hybrid, gene06919-v1.0-hybrid, gene07041-v1.0-hybrid, gene07399-v1.0-hybrid, gene07531-v1.0-hybrid, gene07590-v1.0-hybrid, gene07592-v1.0-hybrid, gene07664-v1.0-hybrid, gene07700-v1.0-hybrid, gene07701-v1.0-hybrid, gene07702-v1.0-hybrid, gene07707-v1.0-hybrid, gene07709-v1.0-hybrid, gene07742-v1.0-hybrid, gene07743-v1.0-hybrid, gene07805-v1.0-hybrid, gene07871-v1.0-hybrid,
gene07895-v1.0-hybrid, gene07896-v1.0-hybrid, gene07897-v1.0-hybrid, gene07920-v1.0-hybrid, gene07922-v1.0-hybrid, gene07994-v1.0-hybrid, gene08002-v1.0-hybrid, gene08003-v1.0-hybrid, gene08056-v1.0-hybrid, gene08058-v1.0-hybrid, gene08110-v1.0-hybrid, gene08236-v1.0-hybrid, gene08243-v1.0-hybrid, gene08287-v1.0-hybrid, gene08322-v1.0-hybrid, gene08332-v1.0-hybrid, gene08379-v1.0-hybrid, gene08432-v1.0-hybrid, gene08435-v1.0-hybrid, gene08446-v1.0-hybrid, gene08500-v1.0-hybrid, gene08501-v1.0-hybrid, gene08527-v1.0-hybrid, gene08541-v1.0-hybrid, gene08557-v1.0-hybrid,
gene08568-v1.0-hybrid, gene08618-v1.0-hybrid, gene08656-v1.0-hybrid, gene08660-v1.0-hybrid, gene08751-v1.0-hybrid, gene08798-v1.0-hybrid, gene08808-v1.0-hybrid, gene08817-v1.0-hybrid, gene08841-v1.0-hybrid, gene08875-v1.0-hybrid, gene08885-v1.0-hybrid, gene08971-v1.0-hybrid, gene08987-v1.0-hybrid, gene09056-v1.0-hybrid, gene09122-v1.0-hybrid, gene09132-v1.0-hybrid, gene09133-v1.0-hybrid, gene09134-v1.0-hybrid, gene09156-v1.0-hybrid, gene09187-v1.0-hybrid, gene09201-v1.0-hybrid, gene09206-v1.0-hybrid, gene09237-v1.0-hybrid, gene09278-v1.0-hybrid, gene09435-v1.0-hybrid,
gene09436-v1.0-hybrid, gene09533-v1.0-hybrid, gene09534-v1.0-hybrid, gene09535-v1.0-hybrid, gene09537-v1.0-hybrid, gene09567-v1.0-hybrid, gene09587-v1.0-hybrid, gene09848-v1.0-hybrid, gene09931-v1.0-hybrid, gene09939-v1.0-hybrid, gene10014-v1.0-hybrid, gene10018-v1.0-hybrid, gene10033-v1.0-hybrid, gene10034-v1.0-hybrid, gene10103-v1.0-hybrid, gene10143-v1.0-hybrid, gene10175-v1.0-hybrid, gene10182-v1.0-hybrid, gene10192-v1.0-hybrid, gene10268-v1.0-hybrid, gene10346-v1.0-hybrid, gene10360-v1.0-hybrid, gene10365-v1.0-hybrid, gene10369-v1.0-hybrid, gene10380-v1.0-hybrid,
gene10514-v1.0-hybrid, gene10589-v1.0-hybrid, gene10610-v1.0-hybrid, gene10654-v1.0-hybrid, gene10664-v1.0-hybrid, gene10668-v1.0-hybrid, gene10690-v1.0-hybrid, gene10703-v1.0-hybrid, gene10731-v1.0-hybrid, gene10744-v1.0-hybrid, gene10772-v1.0-hybrid, gene10843-v1.0-hybrid, gene10844-v1.0-hybrid, gene10908-v1.0-hybrid, gene10949-v1.0-hybrid, gene10970-v1.0-hybrid, gene11018-v1.0-hybrid, gene11055-v1.0-hybrid, gene11175-v1.0-hybrid, gene11177-v1.0-hybrid, gene11205-v1.0-hybrid, gene11215-v1.0-hybrid, gene11216-v1.0-hybrid, gene11276-v1.0-hybrid, gene11278-v1.0-hybrid,
gene11305-v1.0-hybrid, gene11380-v1.0-hybrid, gene11399-v1.0-hybrid, gene11469-v1.0-hybrid, gene11492-v1.0-hybrid, gene11559-v1.0-hybrid, gene11576-v1.0-hybrid, gene11697-v1.0-hybrid, gene11698-v1.0-hybrid, gene11705-v1.0-hybrid, gene11706-v1.0-hybrid, gene11716-v1.0-hybrid, gene11723-v1.0-hybrid, gene11745-v1.0-hybrid, gene11751-v1.0-hybrid, gene11756-v1.0-hybrid, gene11791-v1.0-hybrid, gene11793-v1.0-hybrid, gene11834-v1.0-hybrid, gene11937-v1.0-hybrid, gene12036-v1.0-hybrid, gene12043-v1.0-hybrid, gene12044-v1.0-hybrid, gene12048-v1.0-hybrid, gene12072-v1.0-hybrid,
gene12103-v1.0-hybrid, gene12143-v1.0-hybrid, gene12190-v1.0-hybrid, gene12325-v1.0-hybrid, gene12392-v1.0-hybrid, gene12408-v1.0-hybrid, gene12409-v1.0-hybrid, gene12418-v1.0-hybrid, gene12458-v1.0-hybrid, gene12459-v1.0-hybrid, gene12479-v1.0-hybrid, gene12482-v1.0-hybrid, gene12488-v1.0-hybrid, gene12501-v1.0-hybrid, gene12502-v1.0-hybrid, gene12525-v1.0-hybrid, gene12556-v1.0-hybrid, gene12572-v1.0-hybrid, gene12591-v1.0-hybrid, gene12594-v1.0-hybrid, gene12678-v1.0-hybrid, gene12723-v1.0-hybrid, gene12744-v1.0-hybrid, gene12763-v1.0-hybrid, gene12790-v1.0-hybrid,
gene12829-v1.0-hybrid, gene12910-v1.0-hybrid, gene12911-v1.0-hybrid, gene12970-v1.0-hybrid, gene13002-v1.0-hybrid, gene13016-v1.0-hybrid, gene13037-v1.0-hybrid, gene13180-v1.0-hybrid, gene13197-v1.0-hybrid, gene13200-v1.0-hybrid, gene13254-v1.0-hybrid, gene13257-v1.0-hybrid, gene13261-v1.0-hybrid, gene13272-v1.0-hybrid, gene13341-v1.0-hybrid, gene13351-v1.0-hybrid, gene13366-v1.0-hybrid, gene13385-v1.0-hybrid, gene13388-v1.0-hybrid, gene13391-v1.0-hybrid, gene13411-v1.0-hybrid, gene13433-v1.0-hybrid, gene13466-v1.0-hybrid, gene13471-v1.0-hybrid, gene13476-v1.0-hybrid,
gene13539-v1.0-hybrid, gene13575-v1.0-hybrid, gene13576-v1.0-hybrid, gene13588-v1.0-hybrid, gene13665-v1.0-hybrid, gene13735-v1.0-hybrid, gene13778-v1.0-hybrid, gene13790-v1.0-hybrid, gene13801-v1.0-hybrid, gene13853-v1.0-hybrid, gene13883-v1.0-hybrid, gene13952-v1.0-hybrid, gene13980-v1.0-hybrid, gene14027-v1.0-hybrid, gene14038-v1.0-hybrid, gene14039-v1.0-hybrid, gene14059-v1.0-hybrid, gene14060-v1.0-hybrid, gene14110-v1.0-hybrid, gene14111-v1.0-hybrid, gene14158-v1.0-hybrid, gene14211-v1.0-hybrid, gene14261-v1.0-hybrid, gene14262-v1.0-hybrid, gene14275-v1.0-hybrid,
gene14292-v1.0-hybrid, gene14446-v1.0-hybrid, gene14491-v1.0-hybrid, gene14570-v1.0-hybrid, gene14643-v1.0-hybrid, gene14649-v1.0-hybrid, gene14654-v1.0-hybrid, gene14728-v1.0-hybrid, gene14731-v1.0-hybrid, gene14762-v1.0-hybrid, gene14784-v1.0-hybrid, gene14792-v1.0-hybrid, gene14799-v1.0-hybrid, gene14895-v1.0-hybrid, gene14977-v1.0-hybrid, gene15009-v1.0-hybrid, gene15068-v1.0-hybrid, gene15114-v1.0-hybrid, gene15152-v1.0-hybrid, gene15166-v1.0-hybrid, gene15174-v1.0-hybrid, gene15181-v1.0-hybrid, gene15212-v1.0-hybrid, gene15223-v1.0-hybrid, gene15225-v1.0-hybrid,
gene15227-v1.0-hybrid, gene15228-v1.0-hybrid, gene15255-v1.0-hybrid, gene15326-v1.0-hybrid, gene15349-v1.0-hybrid, gene15368-v1.0-hybrid, gene15375-v1.0-hybrid, gene15523-v1.0-hybrid, gene15537-v1.0-hybrid, gene15578-v1.0-hybrid, gene15596-v1.0-hybrid, gene15608-v1.0-hybrid, gene15619-v1.0-hybrid, gene15712-v1.0-hybrid, gene15761-v1.0-hybrid, gene15829-v1.0-hybrid, gene15841-v1.0-hybrid, gene15962-v1.0-hybrid, gene15992-v1.0-hybrid, gene15993-v1.0-hybrid, gene16018-v1.0-hybrid, gene16032-v1.0-hybrid, gene16040-v1.0-hybrid, gene16057-v1.0-hybrid, gene16074-v1.0-hybrid,
gene16075-v1.0-hybrid, gene16099-v1.0-hybrid, gene16157-v1.0-hybrid, gene16238-v1.0-hybrid, gene16270-v1.0-hybrid, gene16314-v1.0-hybrid, gene16414-v1.0-hybrid, gene16453-v1.0-hybrid, gene16466-v1.0-hybrid, gene16473-v1.0-hybrid, gene16570-v1.0-hybrid, gene16582-v1.0-hybrid, gene16607-v1.0-hybrid, gene16631-v1.0-hybrid, gene16694-v1.0-hybrid, gene16713-v1.0-hybrid, gene16751-v1.0-hybrid, gene16797-v1.0-hybrid, gene16819-v1.0-hybrid, gene16837-v1.0-hybrid, gene16880-v1.0-hybrid, gene16888-v1.0-hybrid, gene16926-v1.0-hybrid, gene16930-v1.0-hybrid, gene16931-v1.0-hybrid,
gene16945-v1.0-hybrid, gene16966-v1.0-hybrid, gene16970-v1.0-hybrid, gene16982-v1.0-hybrid, gene17038-v1.0-hybrid, gene17059-v1.0-hybrid, gene17078-v1.0-hybrid, gene17096-v1.0-hybrid, gene17146-v1.0-hybrid, gene17184-v1.0-hybrid, gene17214-v1.0-hybrid, gene17240-v1.0-hybrid, gene17275-v1.0-hybrid, gene17313-v1.0-hybrid, gene17417-v1.0-hybrid, gene17424-v1.0-hybrid, gene17434-v1.0-hybrid, gene17506-v1.0-hybrid, gene17659-v1.0-hybrid, gene17667-v1.0-hybrid, gene17679-v1.0-hybrid, gene17686-v1.0-hybrid, gene17687-v1.0-hybrid, gene17711-v1.0-hybrid, gene17716-v1.0-hybrid,
gene17725-v1.0-hybrid, gene17754-v1.0-hybrid, gene17843-v1.0-hybrid, gene17896-v1.0-hybrid, gene17956-v1.0-hybrid, gene18001-v1.0-hybrid, gene18035-v1.0-hybrid, gene18036-v1.0-hybrid, gene18140-v1.0-hybrid, gene18141-v1.0-hybrid, gene18157-v1.0-hybrid, gene18163-v1.0-hybrid, gene18225-v1.0-hybrid, gene18270-v1.0-hybrid, gene18290-v1.0-hybrid, gene18342-v1.0-hybrid, gene18365-v1.0-hybrid, gene18401-v1.0-hybrid, gene18415-v1.0-hybrid, gene18460-v1.0-hybrid, gene18473-v1.0-hybrid, gene18504-v1.0-hybrid, gene18505-v1.0-hybrid, gene18520-v1.0-hybrid, gene18529-v1.0-hybrid,
gene18532-v1.0-hybrid, gene18615-v1.0-hybrid, gene18616-v1.0-hybrid, gene18617-v1.0-hybrid, gene18618-v1.0-hybrid, gene18619-v1.0-hybrid, gene18710-v1.0-hybrid, gene18819-v1.0-hybrid, gene18821-v1.0-hybrid, gene18863-v1.0-hybrid, gene18905-v1.0-hybrid, gene18922-v1.0-hybrid, gene18924-v1.0-hybrid, gene18938-v1.0-hybrid, gene18944-v1.0-hybrid, gene18975-v1.0-hybrid, gene19005-v1.0-hybrid, gene19090-v1.0-hybrid, gene19155-v1.0-hybrid, gene19192-v1.0-hybrid, gene19205-v1.0-hybrid, gene19221-v1.0-hybrid, gene19266-v1.0-hybrid, gene19447-v1.0-hybrid, gene19452-v1.0-hybrid,
gene19457-v1.0-hybrid, gene19458-v1.0-hybrid, gene19558-v1.0-hybrid, gene19564-v1.0-hybrid, gene19584-v1.0-hybrid, gene19585-v1.0-hybrid, gene19598-v1.0-hybrid, gene19608-v1.0-hybrid, gene19671-v1.0-hybrid, gene19753-v1.0-hybrid, gene19779-v1.0-hybrid, gene19885-v1.0-hybrid, gene19886-v1.0-hybrid, gene19896-v1.0-hybrid, gene19914-v1.0-hybrid, gene19939-v1.0-hybrid, gene19941-v1.0-hybrid, gene20011-v1.0-hybrid, gene20096-v1.0-hybrid, gene20117-v1.0-hybrid, gene20119-v1.0-hybrid, gene20217-v1.0-hybrid, gene20254-v1.0-hybrid, gene20259-v1.0-hybrid, gene20263-v1.0-hybrid,
gene20317-v1.0-hybrid, gene20348-v1.0-hybrid, gene20362-v1.0-hybrid, gene20396-v1.0-hybrid, gene20413-v1.0-hybrid, gene20421-v1.0-hybrid, gene20443-v1.0-hybrid, gene20462-v1.0-hybrid, gene20566-v1.0-hybrid, gene20572-v1.0-hybrid, gene20592-v1.0-hybrid, gene20593-v1.0-hybrid, gene20597-v1.0-hybrid, gene20609-v1.0-hybrid, gene20610-v1.0-hybrid, gene20615-v1.0-hybrid, gene20650-v1.0-hybrid, gene20651-v1.0-hybrid, gene20691-v1.0-hybrid, gene20692-v1.0-hybrid, gene20712-v1.0-hybrid, gene20799-v1.0-hybrid, gene20869-v1.0-hybrid, gene20870-v1.0-hybrid, gene20931-v1.0-hybrid,
gene21001-v1.0-hybrid, gene21026-v1.0-hybrid, gene21064-v1.0-hybrid, gene21065-v1.0-hybrid, gene21091-v1.0-hybrid, gene21106-v1.0-hybrid, gene21138-v1.0-hybrid, gene21139-v1.0-hybrid, gene21194-v1.0-hybrid, gene21195-v1.0-hybrid, gene21252-v1.0-hybrid, gene21305-v1.0-hybrid, gene21310-v1.0-hybrid, gene21327-v1.0-hybrid, gene21331-v1.0-hybrid, gene21332-v1.0-hybrid, gene21361-v1.0-hybrid, gene21447-v1.0-hybrid, gene21448-v1.0-hybrid, gene21455-v1.0-hybrid, gene21474-v1.0-hybrid, gene21490-v1.0-hybrid, gene21491-v1.0-hybrid, gene21504-v1.0-hybrid, gene21756-v1.0-hybrid,
gene21758-v1.0-hybrid, gene21942-v1.0-hybrid, gene21949-v1.0-hybrid, gene21983-v1.0-hybrid, gene21993-v1.0-hybrid, gene22081-v1.0-hybrid, gene22220-v1.0-hybrid, gene22250-v1.0-hybrid, gene22314-v1.0-hybrid, gene22315-v1.0-hybrid, gene22425-v1.0-hybrid, gene22449-v1.0-hybrid, gene22450-v1.0-hybrid, gene22455-v1.0-hybrid, gene22501-v1.0-hybrid, gene22534-v1.0-hybrid, gene22535-v1.0-hybrid, gene22595-v1.0-hybrid, gene22696-v1.0-hybrid, gene22735-v1.0-hybrid, gene22796-v1.0-hybrid, gene22835-v1.0-hybrid, gene22836-v1.0-hybrid, gene22862-v1.0-hybrid, gene23049-v1.0-hybrid,
gene23175-v1.0-hybrid, gene23234-v1.0-hybrid, gene23261-v1.0-hybrid, gene23288-v1.0-hybrid, gene23297-v1.0-hybrid, gene23451-v1.0-hybrid, gene23466-v1.0-hybrid, gene23475-v1.0-hybrid, gene23494-v1.0-hybrid, gene23561-v1.0-hybrid, gene23568-v1.0-hybrid, gene23582-v1.0-hybrid, gene23597-v1.0-hybrid, gene23604-v1.0-hybrid, gene23638-v1.0-hybrid, gene23665-v1.0-hybrid, gene23670-v1.0-hybrid, gene23684-v1.0-hybrid, gene23796-v1.0-hybrid, gene23880-v1.0-hybrid, gene23927-v1.0-hybrid, gene23928-v1.0-hybrid, gene23954-v1.0-hybrid, gene23987-v1.0-hybrid, gene23995-v1.0-hybrid,
gene24029-v1.0-hybrid, gene24034-v1.0-hybrid, gene24046-v1.0-hybrid, gene24051-v1.0-hybrid, gene24103-v1.0-hybrid, gene24130-v1.0-hybrid, gene24146-v1.0-hybrid, gene24161-v1.0-hybrid, gene24181-v1.0-hybrid, gene24219-v1.0-hybrid, gene24332-v1.0-hybrid, gene24337-v1.0-hybrid, gene24338-v1.0-hybrid, gene24367-v1.0-hybrid, gene24403-v1.0-hybrid, gene24445-v1.0-hybrid, gene24468-v1.0-hybrid, gene24495-v1.0-hybrid, gene24535-v1.0-hybrid, gene24548-v1.0-hybrid, gene24554-v1.0-hybrid, gene24562-v1.0-hybrid, gene24574-v1.0-hybrid, gene24579-v1.0-hybrid, gene24580-v1.0-hybrid,
gene24605-v1.0-hybrid, gene24611-v1.0-hybrid, gene24622-v1.0-hybrid, gene24655-v1.0-hybrid, gene24681-v1.0-hybrid, gene24847-v1.0-hybrid, gene24848-v1.0-hybrid, gene24851-v1.0-hybrid, gene24858-v1.0-hybrid, gene24878-v1.0-hybrid, gene24997-v1.0-hybrid, gene25030-v1.0-hybrid, gene25031-v1.0-hybrid, gene25050-v1.0-hybrid, gene25055-v1.0-hybrid, gene25056-v1.0-hybrid, gene25074-v1.0-hybrid, gene25155-v1.0-hybrid, gene25215-v1.0-hybrid, gene25332-v1.0-hybrid, gene25333-v1.0-hybrid, gene25352-v1.0-hybrid, gene25366-v1.0-hybrid, gene25384-v1.0-hybrid, gene25453-v1.0-hybrid,
gene25465-v1.0-hybrid, gene25488-v1.0-hybrid, gene25537-v1.0-hybrid, gene25540-v1.0-hybrid, gene25547-v1.0-hybrid, gene25575-v1.0-hybrid, gene25610-v1.0-hybrid, gene25634-v1.0-hybrid, gene25642-v1.0-hybrid, gene25662-v1.0-hybrid, gene25675-v1.0-hybrid, gene25716-v1.0-hybrid, gene25717-v1.0-hybrid, gene25718-v1.0-hybrid, gene25830-v1.0-hybrid, gene25831-v1.0-hybrid, gene25950-v1.0-hybrid, gene25964-v1.0-hybrid, gene26058-v1.0-hybrid, gene26079-v1.0-hybrid, gene26103-v1.0-hybrid, gene26159-v1.0-hybrid, gene26179-v1.0-hybrid, gene26236-v1.0-hybrid, gene26256-v1.0-hybrid,
gene26265-v1.0-hybrid, gene26299-v1.0-hybrid, gene26300-v1.0-hybrid, gene26323-v1.0-hybrid, gene26324-v1.0-hybrid, gene26398-v1.0-hybrid, gene26422-v1.0-hybrid, gene26423-v1.0-hybrid, gene26450-v1.0-hybrid, gene26452-v1.0-hybrid, gene26538-v1.0-hybrid, gene26545-v1.0-hybrid, gene26583-v1.0-hybrid, gene26645-v1.0-hybrid, gene26752-v1.0-hybrid, gene26766-v1.0-hybrid, gene26786-v1.0-hybrid, gene26787-v1.0-hybrid, gene26803-v1.0-hybrid, gene26909-v1.0-hybrid, gene26930-v1.0-hybrid, gene26978-v1.0-hybrid, gene27006-v1.0-hybrid, gene27015-v1.0-hybrid, gene27021-v1.0-hybrid,
gene27031-v1.0-hybrid, gene27032-v1.0-hybrid, gene27055-v1.0-hybrid, gene27103-v1.0-hybrid, gene27137-v1.0-hybrid, gene27140-v1.0-hybrid, gene27150-v1.0-hybrid, gene27159-v1.0-hybrid, gene27189-v1.0-hybrid, gene27297-v1.0-hybrid, gene27298-v1.0-hybrid, gene27356-v1.0-hybrid, gene27376-v1.0-hybrid, gene27397-v1.0-hybrid, gene27402-v1.0-hybrid, gene27457-v1.0-hybrid, gene27529-v1.0-hybrid, gene27617-v1.0-hybrid, gene27672-v1.0-hybrid, gene27683-v1.0-hybrid, gene27738-v1.0-hybrid, gene27741-v1.0-hybrid, gene27752-v1.0-hybrid, gene27818-v1.0-hybrid, gene27845-v1.0-hybrid,
gene27859-v1.0-hybrid, gene27865-v1.0-hybrid, gene27941-v1.0-hybrid, gene27959-v1.0-hybrid, gene27973-v1.0-hybrid, gene28037-v1.0-hybrid, gene28038-v1.0-hybrid, gene28055-v1.0-hybrid, gene28091-v1.0-hybrid, gene28131-v1.0-hybrid, gene28134-v1.0-hybrid, gene28140-v1.0-hybrid, gene28155-v1.0-hybrid, gene28180-v1.0-hybrid, gene28229-v1.0-hybrid, gene28259-v1.0-hybrid, gene28260-v1.0-hybrid, gene28306-v1.0-hybrid, gene28419-v1.0-hybrid, gene28441-v1.0-hybrid, gene28465-v1.0-hybrid, gene28511-v1.0-hybrid, gene28600-v1.0-hybrid, gene28603-v1.0-hybrid, gene28616-v1.0-hybrid,
gene28641-v1.0-hybrid, gene28661-v1.0-hybrid, gene28684-v1.0-hybrid, gene28725-v1.0-hybrid, gene28776-v1.0-hybrid, gene28827-v1.0-hybrid, gene28842-v1.0-hybrid, gene28857-v1.0-hybrid, gene28929-v1.0-hybrid, gene28957-v1.0-hybrid, gene28963-v1.0-hybrid, gene29020-v1.0-hybrid, gene29040-v1.0-hybrid, gene29056-v1.0-hybrid, gene29066-v1.0-hybrid, gene29078-v1.0-hybrid, gene29089-v1.0-hybrid, gene29092-v1.0-hybrid, gene29116-v1.0-hybrid, gene29145-v1.0-hybrid, gene29166-v1.0-hybrid, gene29201-v1.0-hybrid, gene29283-v1.0-hybrid, gene29345-v1.0-hybrid, gene29354-v1.0-hybrid,
gene29371-v1.0-hybrid, gene29422-v1.0-hybrid, gene29451-v1.0-hybrid, gene29493-v1.0-hybrid, gene29568-v1.0-hybrid, gene29580-v1.0-hybrid, gene29651-v1.0-hybrid, gene29664-v1.0-hybrid, gene29682-v1.0-hybrid, gene29686-v1.0-hybrid, gene29743-v1.0-hybrid, gene29782-v1.0-hybrid, gene29803-v1.0-hybrid, gene29831-v1.0-hybrid, gene29835-v1.0-hybrid, gene29836-v1.0-hybrid, gene29860-v1.0-hybrid, gene29897-v1.0-hybrid, gene29957-v1.0-hybrid, gene29984-v1.0-hybrid, gene30052-v1.0-hybrid, gene30074-v1.0-hybrid, gene30077-v1.0-hybrid, gene30082-v1.0-hybrid, gene30158-v1.0-hybrid,
gene30179-v1.0-hybrid, gene30194-v1.0-hybrid, gene30204-v1.0-hybrid, gene30264-v1.0-hybrid, gene30286-v1.0-hybrid, gene30290-v1.0-hybrid, gene30353-v1.0-hybrid, gene30399-v1.0-hybrid, gene30410-v1.0-hybrid, gene30411-v1.0-hybrid, gene30433-v1.0-hybrid, gene30438-v1.0-hybrid, gene30439-v1.0-hybrid, gene30442-v1.0-hybrid, gene30494-v1.0-hybrid, gene30510-v1.0-hybrid, gene30511-v1.0-hybrid, gene30522-v1.0-hybrid, gene30587-v1.0-hybrid, gene30613-v1.0-hybrid, gene30674-v1.0-hybrid, gene30695-v1.0-hybrid, gene30718-v1.0-hybrid, gene30852-v1.0-hybrid, gene30860-v1.0-hybrid,
gene30862-v1.0-hybrid, gene30863-v1.0-hybrid, gene30909-v1.0-hybrid, gene30911-v1.0-hybrid, gene30928-v1.0-hybrid, gene30954-v1.0-hybrid, gene30971-v1.0-hybrid, gene30973-v1.0-hybrid, gene30993-v1.0-hybrid, gene31009-v1.0-hybrid, gene31084-v1.0-hybrid, gene31134-v1.0-hybrid, gene31151-v1.0-hybrid, gene31157-v1.0-hybrid, gene31169-v1.0-hybrid, gene31173-v1.0-hybrid, gene31218-v1.0-hybrid, gene31224-v1.0-hybrid, gene31243-v1.0-hybrid, gene31276-v1.0-hybrid, gene31277-v1.0-hybrid, gene31300-v1.0-hybrid, gene31306-v1.0-hybrid, gene31318-v1.0-hybrid, gene31329-v1.0-hybrid,
gene31370-v1.0-hybrid, gene31377-v1.0-hybrid, gene31408-v1.0-hybrid, gene31436-v1.0-hybrid, gene31477-v1.0-hybrid, gene31507-v1.0-hybrid, gene31547-v1.0-hybrid, gene31573-v1.0-hybrid, gene31574-v1.0-hybrid, gene31634-v1.0-hybrid, gene31702-v1.0-hybrid, gene31718-v1.0-hybrid, gene31736-v1.0-hybrid, gene31763-v1.0-hybrid, gene31779-v1.0-hybrid, gene31780-v1.0-hybrid, gene31849-v1.0-hybrid, gene31881-v1.0-hybrid, gene31894-v1.0-hybrid, gene31927-v1.0-hybrid, gene31928-v1.0-hybrid, gene31978-v1.0-hybrid, gene32082-v1.0-hybrid, gene32118-v1.0-hybrid, gene32120-v1.0-hybrid,
gene32122-v1.0-hybrid, gene32159-v1.0-hybrid, gene32190-v1.0-hybrid, gene32215-v1.0-hybrid, gene32224-v1.0-hybrid, gene32316-v1.0-hybrid, gene32319-v1.0-hybrid, gene32455-v1.0-hybrid, gene32468-v1.0-hybrid, gene32469-v1.0-hybrid, gene32473-v1.0-hybrid, gene32490-v1.0-hybrid, gene32500-v1.0-hybrid, gene32516-v1.0-hybrid, gene32540-v1.0-hybrid, gene32564-v1.0-hybrid, gene32565-v1.0-hybrid, gene32700-v1.0-hybrid, gene33816-v1.0-hybrid, gene33824-v1.0-hybrid, gene33863-v1.0-hybrid, gene33901-v1.0-hybrid, gene33942-v1.0-hybrid, gene33960-v1.0-hybrid, gene33988-v1.0-hybrid,
gene34005-v1.0-hybrid, gene34027-v1.0-hybrid, gene34053-v1.0-hybrid, gene34153-v1.0-hybrid, gene34156-v1.0-hybrid, gene34176-v1.0-hybrid, gene34239-v1.0-hybrid, gene34255-v1.0-hybrid, gene34325-v1.0-hybrid, gene34366-v1.0-hybrid, gene34380-v1.0-hybrid, gene34402-v1.0-hybrid, gene34425-v1.0-hybrid, gene34429-v1.0-hybrid, gene34443-v1.0-hybrid, gene34502-v1.0-hybrid, gene34516-v1.0-hybrid, gene34538-v1.0-hybrid, gene34571-v1.0-hybrid, gene34580-v1.0-hybrid, gene34630-v1.0-hybrid, gene34631-v1.0-hybrid, gene34652-v1.0-hybrid, gene34830-v1.0-hybrid, gene34937-v1.0-hybrid,
gene34989-v1.0-hybrid, gene34990-v1.0-hybrid, gene34991-v1.0-hybrid, gene35095-v1.0-hybrid, gene35206-v1.0-hybrid

Regulon: gene21003-v1.0-hybrid targets
